Organism: Paenibacillus herberti. Proteins placed by automatic annotation (unreviewed entries).

Sub-pathway: 2-amino-4-hydroxy-6-hydroxymethyl-7,8-dihydropteridine diphosphate from 7,8-dihydroneopterin triphosphate
Step 3 of 4: dihydroneopterin aldolase (EC 4.1.2.25). Genes: folB (CGZ75_16860, A0A229NY91)
  7,8-dihydroneopterin = 6-hydroxymethyl-7,8-dihydropterin + glycolaldehyde [RHEA:10540]
Step 4 of 4: 2-amino-4-hydroxy-6-hydroxymethyldihydropteridine diphosphokinase (EC 2.7.6.3). Genes: folK (CGZ75_16865, A0A229NXH8)
  6-hydroxymethyl-7,8-dihydropterin + ATP = (7,8-dihydropterin-6-yl)methyl diphosphate + AMP + H(+) [RHEA:11412]

Sub-pathway: 7,8-dihydrofolate from 2-amino-4-hydroxy-6-hydroxymethyl-7,8-dihydropteridine diphosphate and 4-aminobenzoate
Step 1 of 2: dihydropteroate synthase (EC 2.5.1.15). Genes: folP (CGZ75_16855, A0A229NXL1)
  (7,8-dihydropterin-6-yl)methyl diphosphate + 4-aminobenzoate = 7,8-dihydropteroate + diphosphate [RHEA:19949]

Sub-pathway: 5,6,7,8-tetrahydrofolate from 7,8-dihydrofolate
Step 1 of 1: dihydrofolate reductase (EC 1.5.1.3). Genes: CGZ75_07055 (A0A229P3E2)
  (6S)-5,6,7,8-tetrahydrofolate + NADP(+) = 7,8-dihydrofolate + NADPH + H(+) [RHEA:15009]

Pathway: tetrahydrofolate biosynthesis (cofactor biosynthesis) in Paenibacillus herberti.
